Isoleucine, leucine, valine biosynthesis in Opitutae bacterium ISCC 51

Genome GCA_014529665.2 (Verrucomicrobiota); 10 of 11 orthologous groups present.

- IlvA, Threonine deaminase (COG1171; EC 4.3.1.19): F7C95_01550 (QXD24618.1, 318 aa), F7C95_02735 (QXD24839.1, 503 aa)
  L-threonine = 2-oxobutanoate + NH4(+)
- IlvB, Acetolactate synthase large subunit (COG0028; EC 2.2.1.6): F7C95_00615 (QXD24444.1, 200 aa), F7C95_03340 (QXD24948.1, 602 aa), F7C95_04935 (QXD25249.1, 187 aa)
  2 pyruvate + H(+) = (2S)-2-acetolactate + CO2
- IlvH, Acetolactate synthase small subunit (COG0440; EC 2.2.1.6): F7C95_05350 (QXD25322.1, 164 aa)
  2 pyruvate + H(+) = (2S)-2-acetolactate + CO2
- IlvC, Ketol-acid reductoisomerase (COG0059; EC 1.1.1.86): F7C95_05355 (QXD25323.1, 341 aa)
  (1) (2R)-2,3-dihydroxy-3-methylbutanoate + NADP(+) = (2S)-2-acetolactate + NADPH + H(+). (2) (2R,3R)-2,3-dihydroxy-3-methylpentanoate + NADP(+) = (S)-2-ethyl-2-hydroxy-3-oxobutanoate + NADPH + H(+)
- IlvD, Dihydroxyacid dehydratase (COG0129; EC 4.2.1.9): F7C95_03930 (QXD25058.1, 581 aa), F7C95_04745 (QXD25212.1, 575 aa), F7C95_06960 (QXD25628.1, 558 aa), F7C95_11145 (QXD22509.1, 583 aa), F7C95_11565 (QXD22587.1, 599 aa)
  (2R)-2,3-dihydroxy-3-methylbutanoate = 3-methyl-2-oxobutanoate + H2O
- LeuA, Isopropylmalate synthase (COG0119; EC 2.3.3.13): F7C95_00265 (QXD24379.1, 559 aa), F7C95_09985 (QXD26177.1, 403 aa), F7C95_12625 (QXD22784.1, 527 aa), F7C95_15115 (QXD23243.1, 328 aa)
  3-methyl-2-oxobutanoate + acetyl-CoA + H2O = (2S)-2-isopropylmalate + CoA + H(+)
- LeuC, 3-isopropylmalate dehydratase large subunit (COG0065; EC 4.2.1.33): F7C95_11640 (QXD22601.1, 474 aa)
  (2R,3S)-3-isopropylmalate = (2S)-2-isopropylmalate
- LeuD, 3-isopropylmalate dehydratase small subunit (COG0066; EC 4.2.1.33): F7C95_11635 (QXD22600.1, 198 aa)
  (2R,3S)-3-isopropylmalate = (2S)-2-isopropylmalate
- IlvE, Branched-chain amino acid aminotransferase (COG0115; EC 2.6.1.42): F7C95_02560 (QXD24804.1, 288 aa), F7C95_08075 (QXD25830.1, 308 aa)
  L-leucine + 2-oxoglutarate = 4-methyl-2-oxopentanoate + L-glutamate
- AspB, Alanine aminotransferase (COG0436; EC 2.6.1.2): F7C95_02495 (QXD26252.1, 374 aa), F7C95_02535 (QXD24799.1, 391 aa), F7C95_02705 (QXD24833.1, 406 aa), F7C95_10150 (QXD26208.1, 387 aa), F7C95_11830 (QXD22636.1, 390 aa)
  L-alanine + 2-oxoglutarate = pyruvate + L-glutamate
Not found in this genome: TyrB (COG1448)
